L-histidine biosynthesis in Mobiluncus curtisii ATCC 43063

Class: Amino-acid biosynthesis. Proteins placed by automatic annotation (unreviewed entries).

Sub-pathway: L-histidine from 5-phospho-alpha-D-ribose 1-diphosphate
Step 1 of 9: ATP phosphoribosyltransferase (EC 2.4.2.17). Genes: hisG (HMPREF0573_11698, D6ZHA9)
  1-(5-phospho-beta-D-ribosyl)-ATP + diphosphate = 5-phospho-alpha-D-ribose 1-diphosphate + ATP [RHEA:18473]
Step 2 of 9: phosphoribosyl-ATP diphosphatase (EC 3.6.1.31). Genes: hisE (HMPREF0573_11699, D6ZHB0)
  1-(5-phospho-beta-D-ribosyl)-ATP + H2O = 1-(5-phospho-beta-D-ribosyl)-5'-AMP + diphosphate + H(+) [RHEA:22828]
Step 3 of 9: phosphoribosyl-AMP cyclohydrolase (EC 3.5.4.19); phosphoribosyl-ATP diphosphatase (EC 3.6.1.31). Genes: hisI (HMPREF0573_11660, D6ZH71)
  1-(5-phospho-beta-D-ribosyl)-5'-AMP + H2O = 1-(5-phospho-beta-D-ribosyl)-5-[(5-phospho-beta-D-ribosylamino)methylideneamino]imidazole-4-carboxamide [RHEA:20049]
  1-(5-phospho-beta-D-ribosyl)-ATP + H2O = 1-(5-phospho-beta-D-ribosyl)-5'-AMP + diphosphate + H(+) [RHEA:22828]
Step 4 of 9: 1-(5-phosphoribosyl)-5-[(5-phosphoribosylamino)methylideneamino]imidazole-4-carboxamide isomerase (EC 5.3.1.16). Genes: hisA (HMPREF0573_11848, D6ZHQ9)
  1-(5-phospho-beta-D-ribosyl)-5-[(5-phospho-beta-D-ribosylamino)methylideneamino]imidazole-4-carboxamide = 5-[(5-phospho-1-deoxy-D-ribulos-1-ylimino)methylamino]-1-(5-phospho-beta-D-ribosyl)imidazole-4-carboxamide [RHEA:15469]
Step 5 of 9: imidazole glycerol-phosphate synthase (EC 4.3.2.10). Genes: hisF (HMPREF0573_11659, D6ZH70)
  5-[(5-phospho-1-deoxy-D-ribulos-1-ylimino)methylamino]-1-(5-phospho-beta-D-ribosyl)imidazole-4-carboxamide + L-glutamine = D-erythro-1-(imidazol-4-yl)glycerol 3-phosphate + 5-amino-1-(5-phospho-beta-D-ribosyl)imidazole-4-carboxamide + L-glutamate + H(+) [RHEA:24793]
Step 5 of 9: imidazole glycerol-phosphate synthase (EC 4.3.2.10); glutaminase (EC 3.5.1.2). Genes: hisH (HMPREF0573_11849, D6ZHR0)
  5-[(5-phospho-1-deoxy-D-ribulos-1-ylimino)methylamino]-1-(5-phospho-beta-D-ribosyl)imidazole-4-carboxamide + L-glutamine = D-erythro-1-(imidazol-4-yl)glycerol 3-phosphate + 5-amino-1-(5-phospho-beta-D-ribosyl)imidazole-4-carboxamide + L-glutamate + H(+) [RHEA:24793]
  L-glutamine + H2O = L-glutamate + NH4(+) [RHEA:15889]
Step 6 of 9: imidazoleglycerol-phosphate dehydratase (EC 4.2.1.19). Genes: hisB (HMPREF0573_11851, D6ZHR2)
  D-erythro-1-(imidazol-4-yl)glycerol 3-phosphate = 3-(imidazol-4-yl)-2-oxopropyl phosphate + H2O [RHEA:11040]
Step 7 of 9: histidinol-phosphate transaminase (EC 2.6.1.9). Genes: hisC (HMPREF0573_11852, D6ZHR3)
  L-histidinol phosphate + 2-oxoglutarate = 3-(imidazol-4-yl)-2-oxopropyl phosphate + L-glutamate [RHEA:23744]
Step 9 of 9: histidinol dehydrogenase (EC 1.1.1.23). Genes: hisD (HMPREF0573_11853, D6ZHR4)
  L-histidinol + 2 NAD(+) + H2O = L-histidine + 2 NADH + 3 H(+) [RHEA:20641]
